Purine metabolism in Staphylococcus lutrae ATCC 700373
Subsystem of EMBL GEMs Staphylococcus lutrae ATCC 700373, a genome-scale metabolic model of Staphylococcus lutrae ATCC 700373. It holds 3 reactions and 3 genes.
The model file names no subsystems; reactions are grouped by the subsystem or pathway that their identifiers have in BiGG, VMH, KEGG or MetaCyc, so a group may be only a fragment of its pathway.

1. Deoxyadenosine kinase, EC 2.7.1.76
   ATP + Deoxyadenosine => ADP + DAMP + H+  (cytosol)
   Genes: WP_085237577.1

2. Deoxyguanosine kinase, EC 2.7.1.113, 2.7.1.145, 2.7.1.74
   ATP + Deoxyguanosine => ADP + DGMP + H+  (cytosol)
   Genes: WP_085237578.1

3. Nucleoside diphosphate kinase  ATPIDP, EC 2.7.4.6
   ATP + IDP => ADP + ITP  (cytosol)
   Genes: WP_085238323.1

Genes: WP_085237577.1, WP_085237578.1, WP_085238323.1